EIF5A hypusination in Dromaius novaehollandiae

Class: Protein modification. Proteins placed by automatic annotation (unreviewed entries).

Member: deoxyhypusine monooxygenase (EC 1.14.99.29). Genes: DOHH (A0A8C4P5M1)
  [eIF5A protein]-deoxyhypusine + AH2 + O2 = [eIF5A protein]-hypusine + A + H2O [RHEA:14101]
